Propanoate degradation in Acetobacter senegalensis

Class: Organic acid metabolism. Proteins placed by automatic annotation (unreviewed entries).

Member: methylisocitrate lyase (EC 4.1.3.30). Genes: prpB (ASN_1663, A0A0U4Y272)
  (2S,3R)-3-hydroxybutane-1,2,3-tricarboxylate = pyruvate + succinate [RHEA:16809]
